EMBL GEMs Loktanella soesokkakensis CECT 8367: genome-scale metabolic model of Loktanella soesokkakensis CECT 8367
Built automatically with CarveMe from the RefSeq genome (Machado et al. 2018, PMID 30192979).

The model has 1663 reactions, 1210 metabolites and 835 genes. Metabolites by compartment: cytosol 878, periplasm 188, extracellular space 144.
The model file names no subsystems; reactions are grouped by the subsystem or pathway that their identifiers have in BiGG, VMH, KEGG or MetaCyc, so a group may be only a fragment of its pathway.

Subsystems (reactions, genes):
- Exchange and demand reactions: 146, 0
- Cofactor and Prosthetic Group Biosynthesis: 133, 106
- Alternate Carbon Metabolism: 116, 93
- Transport, Inner Membrane: 108, 63
- Glycerophospholipid metabolism: 108, 14
- Cell Envelope Biosynthesis: 103, 45
- Nucleotide Salvage Pathway: 97, 49
- Transport, Outer Membrane Porin: 72, 4
- Membrane Lipid Metabolism: 58, 36
- Transport: 55, 46
- Arginine and proline metabolism: 41, 28
- Inorganic Ion Transport and Metabolism: 39, 34
- Murein Recycling: 28, 24
- PHAs Metabolism: 24, 2
- Glycolysis / Gluconeogenesis: 23, 26
- Transport, Outer Membrane: 22, 7
- Transport, extracellular: 21, 15
- Purine and Pyrimidine Biosynthesis: 20, 17
- Tyrosine, Tryptophan, and Phenylalanine Metabolism: 19, 28
- Oxidative Phosphorylation: 18, 23
- Lysine metabolism: 16, 8
- Valine, leucine, and isoleucine metabolism: 15, 17
- Histidine metabolism: 15, 16
- Lipopolysaccharide Biosynthesis / Recycling: 15, 9
- Methionine Metabolism: 14, 10
- Reactions with no subsystem: 13, 9
- Threonine and Lysine Metabolism: 12, 18
- Pentose phosphate pathway: 12, 10
- Glycine and Serine Metabolism: 11, 13
- Murein Biosynthesis: 11, 8
- Pyruvate metabolism: 10, 9
- Cysteine Metabolism: 10, 15
- Amino acids and related molecules: 10, 8
- Membrane Metabolism: 10, 1
- Folate Metabolism: 10, 9
- Citric Acid Cycle: 9, 8
- Tyrosine metabolism: 8, 5
- Carbohydrates and related molecules: 8, 4
- Nitrogen metabolism: 8, 8
- 4 hydroxyphenylacetate catabolism: 7, 4
- Nucleotides and nucleic acids: 7, 6
- Aromatic Compounds Degradation, B Ketoadipate pathway: 6, 9
- Alanine and Aspartate Metabolism: 6, 10
- Anaplerotic Reactions: 6, 9
- Amino Acid Metabolism: 5, 5
- Polyprenyl Metabolism: 5, 2
- NAD Metabolism: 5, 5
- Lipids: 4, 4
- Vitamins and Cofactor Biosynthesis: 4, 4
- Coenzymes and prosthetic groups: 4, 3
- TCA cycle: 4, 4
- Sulfur metabolism: 4, 3
- Methylglyoxal Metabolism: 4, 7
- Aromatic Compound degradation: 4, 1
- Fatty acid activation: 4, 1
- Fatty acid synthesis: 4, 2
- Central Metabolism: 4, 6
- Galactose metabolism: 4, 1
- Glutamate metabolism: 4, 6
- Glycine, serine, alanine, and threonine metabolism: 4, 4
- Fatty Acid Degradation: 3, 3
- Butanoate metabolism: 3, 2
- Lysine biosynthesis: 3, 2
- Glycerolipid metabolism: 3, 3
- Other Amino Acid Metabolism: 3, 4
- Pyrimidine catabolism: 3, 2
- Valine, leucine and isoleucine degradation: 3, 1
- Fructose and mannose metabolism: 3, 3
- Phosphate and sulfur: 3, 1
- Glyoxylate and dicarboxylate metabolism: 3, 6
- Propanoate metabolism: 2, 2
- Nucleotide Metabolism: 2, 3
- Nucleotides: 2, 2
- 1 2 Propanediol Catabolism: 2, 2
- Glycine, serine and threonine metabolism: 2, 2
- Alternate Carbon and Nitrogen source, Amines and Polyamines Metabolism: 2, 2
- Aromatic Compounds Degradation, Toluene Pathway: 2, 2
- Putative Transporters: 2, 0
- Riboflavin metabolism: 2, 3
- Glyoxylate Metabolism: 2, 1
- Sugar Metabolism: 2, 1
- Biomass and maintenance functions: 2, 3
- Respiration: 2, 2
- Pentose and glucuronate interconversions: 2, 1
- Benzoate degradation: 1, 2
- Urea cycle and metabolism of amino groups: 1, 1
- Carbohydrate Metabolism: 1, 0
- Purine metabolism (De novo): 1, 2
- Stickland Reaction: 1, 1
- Redox Metabolism: 1, 1
- Cellulose Metabolism: 1, 1
- Phenylacetyl-CoA pathway: 1, 3
- Fatty Acid Metabolism: 1, 0
- Methane metabolism: 1, 6
- Membrane bioenergetics: 1, 0
- Photosynthesis: 1, 0
- Glycolysis: 1, 2
- One carbon pool by folate: 1, 2
- Calvin cycle/Pentose phosphate pathway: 1, 1
- Purine metabolism: 1, 1
- Terpenoid backbone biosynthesis: 1, 1
- Fatty acid elongation: 1, 2
- Channel-type facilitator: 1, 5
- Starch and sucrose metabolism: 1, 3
- Inositol phosphate metabolism: 1, 0
- Inositol Metabolism: 1, 1
- Respiratory chain: 1, 1
- Other: 1, 0
- Glutathione metabolism: 1, 1
- Aromatic Acid Breakdown: 1, 1
- Phenylalanine metabolism: 1, 5
- Secondary transporters: 1, 0
- Glycogen and sucrose metabolism: 1, 1
- Alanine, aspartate and glutamate metabolism: 1, 1
- Oxidoreduction of electron transfer metabolites: 1, 1
- SUCC transport: 1, 1
- Cofactor and Prosthetic Group Metabolism: 1, 2
- ATP-driven transport: 1, 5
- Pyrimidine metabolism: 1, 1
- Tryptophan metabolism: 1, 4
- UREA CYCLE: 1, 3
- Transport, ABC system: 1, 5

Biomass reaction Biomass reaction: 0.000215957 10-Formyltetrahydrofolate + 0.497466 L-Alanine + 0.000215957 S-Adenosyl-L-methionine + 0.286451 L-Arginine + 0.233442 L-Asparagine + 0.233442 L-Aspartate + 52.4155 ATP + 0.00504062 Calcium + 0.00504062 Chloride + 0.000557809 Coenzyme A + 9.68419e-05 Co2+ + 0.129292 CTP + 0.000686609 Cu2+ + 0.0886878 L-Cysteine + 0.0253397 DATP + 0.0261638 DCTP + 0.0261638 DGTP + 0.0253397 DTTP + 0.000215957 Flavin adenine dinucleotide oxidized + 0.00650293 Fe2+ + 0.00756142 Fe3+ + 0.254849 L-Glutamine + 0.254849 L-Glutamate + 0.59329 Glycine + 0.208303 GTP + 47.0666 H2O + 0.0917461 L-Histidine + 0.281354 L-Isoleucine + 0.189029 Potassium + 0.436303 L-Leucine + 0.332324 L-Lysine + 0.148832 L-Methionine + 0.00840103 Magnesium + 0.000215957 5,10-Methylenetetrahydrofolate + 0.000669178 Mn2+ + 9.68419e-05 Menaquinol 8 + 0.00177318 Nicotinamide adenine dinucleotide + 0.000432883 Nicotinamide adenine dinucleotide phosphate + 0.179414 L-Phenylalanine + 0.214074 L-Proline + 0.000215957 Pyridoxal 5'-phosphate + 0.000215957 Riboflavin + 0.208977 L-Serine + 0.004201 Sulfate + 0.000215957 5,6,7,8-Tetrahydrofolate + 0.000215957 Thiamine diphosphate + 0.245675 L-Threonine + 0.0550478 L-Tryptophan + 0.133541 L-Tyrosine + 0.0968419 Undecaprenyl-diphospho-N-acetylmuramoyl-(N-acetylglucosamine)-L-ala-D-glu-meso-2,6-diaminopimeloyl-D-ala-D-ala + 0.139553 UTP + 0.409798 L-Valine + 0.000330231 Zinc => 52.2462 ADP + 52.2462 H+ + 52.242 Phosphate + 0.749462 Diphosphate